Organism: Sphingorhabdus SMR4y, genome GCF_002218195.1 (Alphaproteobacteria); 10 of 18 orthologous groups of one pathway present.

- GlpA, Glycerol-3-phosphate dehydrogenase (COG0578; EC 1.1.5.3): SPHFLASMR4Y_RS03680 (WP_260807059.1, 495 aa)
- GpsA, Glycerol-3-phosphate dehydrogenase (COG0240; EC 1.1.1.94): SPHFLASMR4Y_RS05685 (WP_089132694.1, 333 aa), SPHFLASMR4Y_RS08655 (WP_089133179.1, 331 aa)
- LldD, Isopentenyl-diphosphate delta-isomerase (COG1304; EC 5.3.3.2): SPHFLASMR4Y_RS03035 (WP_089132247.1, 382 aa)
- Dxr, 1-deoxy-D-xylulose 5-phosphate reductoisomerase (COG0743; EC 1.1.1.267): SPHFLASMR4Y_RS06380 (WP_089132811.1, 386 aa)
- IspA, Geranylgeranyl pyrophosphate synthase (COG0142; EC 2.5.1.10): SPHFLASMR4Y_RS06695 (WP_089132859.1, 337 aa), SPHFLASMR4Y_RS09250 (WP_260807150.1, 288 aa)
- IspD, 2-C-methyl-D-erythritol 4-phosphate cytidylyltransferase (COG1211; EC 2.7.7.60): SPHFLASMR4Y_RS03775 (WP_089132369.1, 390 aa), SPHFLASMR4Y_RS07640 (WP_089133004.1, 278 aa)
- IspE, 4-diphosphocytidyl-2-C-methyl-D-erythritol 2-phosphate synthase (COG1947; EC 2.7.1.148): SPHFLASMR4Y_RS04150 (WP_089132433.1, 284 aa)
- IspF, 2-C-methyl-D-erythritol 2,4-cyclodiphosphate synthase (COG0245; EC 4.6.1.12): SPHFLASMR4Y_RS03775 (WP_089132369.1, 390 aa)
- IspG, 4-hydroxy-3-methylbut-2-enyl diphosphate synthase IspG/GcpE (COG0821; EC 1.17.7.1;EC 1.17.7.3): SPHFLASMR4Y_RS08765 (WP_089133197.1, 375 aa)
- IspH, 4-Hydroxy-3-methylbut-2-enyl diphosphate reductase IspH (COG0761; EC 1.17.7.4): SPHFLASMR4Y_RS00290 (WP_089131770.1, 319 aa)
Not found in this genome: DAK1 (COG2376), GldA (COG0371), PksG (COG3425), HMG1 (COG1257), ERG12 (COG1577), ERG8 (COG3890), MVD1 (COG3407), Idi (COG1443)

Pathway or system: Isoprenoid biosynthesis.
